Srp54
Organism: Mus musculus (translated from human by orthology)
Evidence: text mining, prediction, high-throughput screens or automatic expansion of pathway diagrams; not curated as such by hand
Identifier: P14576
Protein name: Signal recognition particle subunit SRP54

Text-mined or predicted regulation:
1. Transcription factors without a cited paper, each regulates transcription of Srp54: Atf3, Bhlhe40, Hnf4g, Irf3, Maff, Mafk, Nrf1, Sin3a, Srebf1, Srebf2, Tcf4, Zfp110, Zfp369 [ENCODE-proximal]; Brf2, Mbd1, Znf318 [ReMap, DoRothEA confidence D]; Cebpa, Ctcf, E2f4, Ets1, Gata3, Hnf4a, Mitf, Sox2 [PAZAR, DoRothEA confidence D]; Foxa1 [ENCODE-proximal, PAZAR, DoRothEA confidence D]; Myc [ENCODE-proximal, RegNetwork, TRED, DoRothEA confidence D]; Stat1 [ARACNe-GTEx, PAZAR, DoRothEA confidence D]